TRNA-queuosine biosynthesis in Franzmannia pantelleriensis

Class: tRNA modification. Proteins placed by automatic annotation (unreviewed entries).

Member: preQ1 synthase (EC 1.7.1.13). Genes: queF (SAMN05192555_104180, A0A1G9JXD4)
  7-aminomethyl-7-carbaguanine + 2 NADP(+) = 7-cyano-7-carbaguanine + 2 NADPH + 3 H(+) [RHEA:13409]
Member: tRNA-guanosine(34) preQ1 transglycosylase (EC 2.4.2.29). Genes: tgt (SAMN05192555_111165, A0A1G9S966)
  7-aminomethyl-7-carbaguanine + guanosine(34) in tRNA = 7-aminomethyl-7-carbaguanosine(34) in tRNA + guanine [RHEA:24104]
Member: S-adenosylmethionine:tRNA ribosyltransferase-isomerase (EC 2.4.99.17). Genes: queA (SAMN05192555_111166, A0A1G9S7E1)
  7-aminomethyl-7-carbaguanosine(34) in tRNA + S-adenosyl-L-methionine = epoxyqueuosine(34) in tRNA + adenine + L-methionine + 2 H(+) [RHEA:32155]
Member: epoxyqueuosine reductase (EC 1.17.99.6). Genes: queG (SAMN05192555_102312, A0A1G9H079)
  epoxyqueuosine(34) in tRNA + AH2 = queuosine(34) in tRNA + A + H2O [RHEA:32159]
